Organism: Aliiglaciecola lipolytica E3. Proteins placed by automatic annotation (unreviewed entries).

Member: dTDP-4-dehydrorhamnose reductase (EC 1.1.1.133). Genes: rfbD (GLIP_0724, K6YPY5)
  dTDP-beta-L-rhamnose + NADP(+) = dTDP-4-dehydro-beta-L-rhamnose + NADPH + H(+) [RHEA:21796]

Pathway: dTDP-L-rhamnose biosynthesis (carbohydrate biosynthesis) in Aliiglaciecola lipolytica E3.
